EMBL GEMs Endozoicomonas atrinae WP70: Methylglyoxal Metabolism
Organism: Endozoicomonas atrinae WP70
4 reactions and 7 genes.
The model file names no subsystems; reactions are grouped by the subsystem or pathway that their identifiers have in BiGG, VMH, KEGG or MetaCyc, so a group may be only a fragment of its pathway.

reaction | equation | compartment | EC | gene rule | PMID
Methylglyoxal synthase | Dihydroxyacetone phosphate → Methylglyoxal + Phosphate | cytosol | 4.2.3.3 | WP_066016533.1 (can also be spontaneous) | -
Aldose reductase (methylglyoxal) | H+ + Methylglyoxal + NADPH → Acetol + NADP+ | cytosol | 1.1.1.- | WP_066017627.1 or WP_066018292.1 | -
Lactoylglutathione lyase | Reduced glutathione + Methylglyoxal → (R)-S-Lactoylglutathione | cytosol | 4.4.1.5 | WP_083232507.1 | -
Hydroxyacylglutathione hydrolase | H2O + (R)-S-Lactoylglutathione → Reduced glutathione + H+ + D-Lactate | cytosol | 3.1.2.6 | WP_066014070.1 or WP_066015703.1 or WP_083232918.1 | -

Genes: WP_066017627.1, WP_066018292.1, WP_066014070.1, WP_066015703.1, WP_083232918.1, WP_083232507.1, WP_066016533.1